Valine, leucine and isoleucine biosynthesis in unclassified Flavonifractor (metagenomic species pangenome msp_1323)
Subsystem of Gut microbiome atlas model msp_1323, a genome-scale metabolic model of unclassified Flavonifractor (metagenomic species pangenome msp_1323). It holds 9 reactions.
The model file names no subsystems; reactions are grouped by the subsystem or pathway that their identifiers have in BiGG, VMH, KEGG or MetaCyc, so a group may be only a fragment of its pathway.

reaction | equation | compartment | EC | gene rule | PMID
rxn02749: (R)-2-Methylmalate hydro-lyase | D-Citramalate <-> H2O + Citraconate | cytosol | 4.2.1.35 | - | -
rxn02751 | H2O + Citraconate <-> D-erythro-3-Methylmalate | cytosol | - | - | -
rxn02789: 2-Isopropylmalate hydro-lyase | 2-Isopropylmalate <-> H2O + 2-Isopropylmaleate | cytosol | 4.2.1.33 | - | -
rxn02811: 3-Isopropylmalate hydro-lyase | 3-Isopropylmalate <-> H2O + 2-Isopropylmaleate | cytosol | 4.2.1.33 | - | -
rxn03068: (R)-2,3-Dihydroxy-3-methylbutanoate:NADP+ oxidoreductase | NADPH + H+ + 2-Oxo-3-hydroxyisovalerate -> NADP + 2,3-Dihydroxy-isovalerate | cytosol | 1.1.1.86 | - | -
rxn08043: 2-aceto-2-hydroxybutanoate synthase | Pyruvate + H+ + 2-Oxobutyrate -> CO2 + 2-Aceto-2-hydroxybutanoate | cytosol | 4.1.3.18 | - | -
rxn03436: (S)-2-Aceto-2-hydroxybutanoate:NADP+ oxidoreductase (isomerizing) | 2-Aceto-2-hydroxybutanoate <-> (R)-3-Hydroxy-3-methyl-2-oxopentanoate | cytosol | 1.1.1.86, 5.4.99.3 | - | -
rxn03435: (R)-2,3-Dihydroxy-3-methylpentanoate:NADP+ oxidoreductase | NADPH + H+ + (R)-3-Hydroxy-3-methyl-2-oxopentanoate -> NADP + 2,3-Dihydroxy-3-methylvalerate | cytosol | 1.1.1.86 | - | -
rxn03437: (R)-2,3-Dihydroxy-3-methylpentanoate hydro-lyase | 2,3-Dihydroxy-3-methylvalerate -> H2O + 3MOP | cytosol | 4.2.1.9 | - | -